A KEGG organism pathway
Organism: Polynucleobacter wuianus (Prokaryotes > Bacteria > Betaproteobacteria > Polynucleobacter)
The steps and any description are KEGG's general ones. This genome's genes are matched to them by orthology.

Reactions
* Malonyl-CoA + Acyl-carrier protein => Malonyl-[acyl-carrier protein]. Malonyl-CoA + Acyl-carrier protein <=> CoA + Malonyl-[acyl-carrier protein] (R01626, EC 2.3.1.39). Catalysed by [acyl-carrier-protein] S-malonyltransferase: A8O14_02025.
* Apo-[acyl-carrier protein] => Acyl-carrier protein. CoA + Apo-[acyl-carrier protein] <=> Adenosine 3',5'-bisphosphate + Acyl-carrier protein (R01625, EC 2.7.8.7). Catalysed by holo-[acyl-carrier protein] synthase: A8O14_02080.

Other genes on the map
* A8O14_02035: acyl carrier protein [K02078]

Name of this pathway: Mycolic acid biosynthesis - Polynucleobacter wuianus
KEGG pathway pwu00074
Class: Metabolism > Lipid metabolism
